Pentose and glucuronate interconversion in Sinorhizobium americanum

Class: Carbohydrate metabolism. Proteins placed by automatic annotation (unreviewed entries).

Member: glucuronate isomerase (EC 5.3.1.12). Genes: uxaC (SAMCFNEI73_pC1038, A0A1L3LXB4)
  D-glucuronate = D-fructuronate [RHEA:13049]
  aldehydo-D-galacturonate = keto-D-tagaturonate [RHEA:27702]
Member: mannonate dehydratase (EC 4.2.1.8). Genes: uxuA (SAMCFNEI73_pC1114, A0A1L3LXP2), uxuA (SAMCFNEI73_pC1350, A0A1L3LYE0)
  D-mannonate = 2-dehydro-3-deoxy-D-gluconate + H2O [RHEA:20097]
